Exopolysaccharide biosynthesis - Lysobacter yananisis
KEGG pathway lya00543
Organism: Lysobacter yananisis (Prokaryotes > Bacteria > other Gammaproteobacteria > Lysobacter)
Projected from a reference pathway through KEGG orthologs, so not all of it need apply to this organism.
Class: Metabolism > Glycan biosynthesis and metabolism

Genes:
- RDV84_23050: MBOAT family O-acyltransferase [K19294]
- RDV84_20055: undecaprenyl-phosphate glucose phosphotransferase [K20997]
- RDV84_07980: glycosyltransferase family 1 protein [K21002]
- pgaC (RDV84_22720): poly-beta-1,6-N-acetyl-D-glucosamine synthase [K11936; EC 2.4.1.-]
